UMP biosynthesis via salvage pathway in Gordonia spumicola

Class: Pyrimidine metabolism. Proteins placed by automatic annotation (unreviewed entries).

Sub-pathway: UMP from uracil
Step 1 of 1: uracil phosphoribosyltransferase (EC 2.4.2.9). Genes: upp (nbrc107696_24340, A0A7I9V9B8)
  UMP + diphosphate = 5-phospho-alpha-D-ribose 1-diphosphate + uracil [RHEA:13017]
